RNA degradation - Neorickettsia helminthoeca
KEGG pathway nhm03018
Organism: Neorickettsia helminthoeca (Prokaryotes > Bacteria > Alphaproteobacteria > Neorickettsia)
Projected from a reference pathway through KEGG orthologs, so not all of it need apply to this organism.
Only part of this genome's gene assignments is listed here.
Class: Genetic Information Processing > Folding, sorting and degradation

[Genes]
* pnp (NHE_0060): polyribonucleotide nucleotidyltransferase [K00962; EC 2.7.7.8]
* NHE_0618: poly(A) polymerase [K00970; EC 2.7.7.19]
* eno (NHE_0694): enolase 1/2/3 [K01689; EC 4.2.1.11]
* rho (NHE_0073): transcription termination factor Rho [K03628]
* dnaK (NHE_0023): molecular chaperone DnaK [K04043]
* groL (NHE_0614): chaperonin GroEL [K04077; EC 5.6.1.7]
* NHE_0107: ribonuclease E [K08300; EC 3.1.26.12]
* NHE_0794: ribonuclease J [K12574; EC 3.1.-.-]
